NAD(+) biosynthesis in Caballeronia glathei

Class: Cofactor biosynthesis. Proteins placed by automatic annotation (unreviewed entries).

Sub-pathway: iminoaspartate from L-aspartate (oxidase route)
Step 1 of 1: L-aspartate oxidase (EC 1.4.3.16). Genes: BG61_11680 (A0A069PWZ5)
  L-aspartate + O2 = iminosuccinate + H2O2 [RHEA:25876]

Sub-pathway: nicotinate D-ribonucleotide from nicotinate
Step 1 of 1: nicotinate phosphoribosyltransferase (EC 6.3.4.21). Genes: pncB (BG61_02030, A0A069PQQ9)
  5-phospho-alpha-D-ribose 1-diphosphate + nicotinate + ATP + H2O = nicotinate beta-D-ribonucleotide + ADP + phosphate + diphosphate [RHEA:36163]

Sub-pathway: quinolinate from L-kynurenine
Step 2 of 3: kynureninase (EC 3.7.1.3). Genes: kynU (BG61_00315, A0A069Q4I9)
  3-hydroxy-L-kynurenine + H2O = 3-hydroxyanthranilate + L-alanine + H(+) [RHEA:25143]
  L-kynurenine + H2O = anthranilate + L-alanine + H(+) [RHEA:16813]

Sub-pathway: quinolinate from iminoaspartate
Step 1 of 1: quinolinate synthase (EC 2.5.1.72). Genes: nadA (BG61_11670, A0A069PV81)
  iminosuccinate + dihydroxyacetone phosphate = quinolinate + phosphate + 2 H2O + H(+) [RHEA:25888]

Sub-pathway: nicotinate D-ribonucleotide from quinolinate
Step 1 of 1: nicotinate-nucleotide diphosphorylase (carboxylating) (EC 2.4.2.19). Genes: BG61_11675 (A0A069PUA7)
  nicotinate beta-D-ribonucleotide + CO2 + diphosphate = quinolinate + 5-phospho-alpha-D-ribose 1-diphosphate + 2 H(+) [RHEA:12733]

Sub-pathway: deamido-NAD(+) from nicotinate D-ribonucleotide
Step 1 of 1: nicotinate-nucleotide adenylyltransferase (EC 2.7.7.18). Genes: nadD (BG61_22980, A0A069PJH0)
  nicotinate beta-D-ribonucleotide + ATP + H(+) = deamido-NAD(+) + diphosphate [RHEA:22860]

Sub-pathway: NAD(+) from deamido-NAD(+) (L-Gln route)
Step 1 of 1: NAD(+) synthase (glutamine-hydrolyzing) (EC 6.3.5.1). Genes: nadE (BG61_25890, A0A069PSV6)
  deamido-NAD(+) + L-glutamine + ATP + H2O = L-glutamate + AMP + diphosphate + NAD(+) + H(+) [RHEA:24384]

Sub-pathway: NAD(+) from deamido-NAD(+) (ammonia route)
Step 1 of 1: NAD(+) synthase (EC 6.3.1.5). Genes: nadE (BG61_03685, A0A069PQE6)
  deamido-NAD(+) + NH4(+) + ATP = AMP + diphosphate + NAD(+) + H(+) [RHEA:21188]

Not placed at a step:
Other members. Genes: BG61_04180 (A0A069PL88)
